L-proline degradation into L-glutamate in Klenkia soli

Class: Amino-acid degradation. Proteins placed by automatic annotation (unreviewed entries).

Sub-pathway: L-glutamate from L-proline
Step 1 of 2: proline dehydrogenase (EC 1.5.5.2). Genes: SAMN05660199_02099 (A0A1H0KCB3)
  L-proline + a quinone = (S)-1-pyrroline-5-carboxylate + a quinol + H(+) [RHEA:23784]
Step 2 of 2: L-glutamate gamma-semialdehyde dehydrogenase (EC 1.2.1.88). Genes: SAMN05660199_02100 (A0A1H0KCD8)
  L-glutamate 5-semialdehyde + NAD(+) + H2O = L-glutamate + NADH + 2 H(+) [RHEA:30235]
